MapMan bin: RNA biosynthesis > transcriptional regulation > NIN-like  transcription factor superfamily > transcription factor (NLP)
Species: Cenchrus purpureus
Database: MapMan bin assignment (PLAZA 5.0)
Identifier: 15.5.6.2
Parent bin: RNA biosynthesis > transcriptional regulation > NIN-like  transcription factor superfamily

Genes assigned to this bin (17):
GWHGAORA004935 GWHGAORA005015 GWHGAORA007329 GWHGAORA011473 GWHGAORA015242 GWHGAORA022416 GWHGAORA026106 GWHGAORA034359 GWHGAORA039849 GWHGAORA039871 GWHGAORA040587 GWHGAORA042573 GWHGAORA048467 GWHGAORA054289 GWHGAORA058234 GWHGAORA058267 GWHGAORA062181
